A KEGG organism pathway
Organism: Proteus penneri (Prokaryotes > Bacteria > Enterobacteria > Proteus)
Genes are placed on KEGG's reference pathway by orthology. The organism may not use every step.
Only part of this genome's gene assignments is listed here.

## Genes
icd (I6G31_02710): NADP-dependent isocitrate dehydrogenase [K00031; EC 1.1.1.42]
fadD (I6G31_00430): long-chain-fatty-acid--CoA ligase FadD [K01897; EC 6.2.1.3]
I6G31_14315: long-chain fatty acid--CoA ligase [K01897; EC 6.2.1.3]
nudC (I6G31_11220): NAD(+) diphosphatase [K03426; EC 3.6.1.22]
I6G31_16165: catalase [K03781; EC 1.11.1.6]
sodB (I6G31_01650): superoxide dismutase [Fe] [K04564; EC 1.15.1.1]
sodA (I6G31_09995): superoxide dismutase [Mn] [K04564; EC 1.15.1.1]
I6G31_01320: superoxide dismutase family protein [K04565; EC 1.15.1.1]

The pathway described above: Peroxisome - Proteus penneri
KEGG pathway ppee04146
Class: Cellular Processes > Transport and catabolism

Peroxisomes are essential organelles that play a key role in redox signalling and lipid homeostasis. They contribute to many crucial metabolic processes such as fatty acid oxidation, biosynthesis of ether lipids and free radical detoxification. The biogenesis of peroxisomes starts with the early peroxins PEX3, PEX16 and PEX19 and proceeds via several steps. The import of membrane proteins into peroxisomes needs PEX19 for recognition, targeting and insertion via docking at PEX3. Matrix proteins in the cytosol are recognized by peroxisomal targeting signals (PTS) and transported to the docking complex at the peroxisomal membrane. Peroxisomes' deficiencies lead to severe and often fatal inherited peroxisomal disorders (PD). PDs are usually classified in two groups. The first group is disorders of peroxisome biogenesis which include Zellweger syndrome, and the second group is single peroxisomal enzyme deficiencies.
